EMBL GEMs Thalassotalea agarivorans DSM 19706: Methionine Metabolism
Organism: Thalassotalea agarivorans DSM 19706
17 reactions and 11 genes.
The model file names no subsystems; reactions are grouped by the subsystem or pathway that their identifiers have in BiGG, VMH, KEGG or MetaCyc, so a group may be only a fragment of its pathway.

reaction | equation | compartment | EC | gene rule | PMID
HSERTA: Homoserine O trans acetylase | Acetyl-CoA + L-Homoserine <-> Coenzyme A + O Acetyl L homoserine | cytosol | 2.3.1.31 | WP_093327298.1 | -
METB1: Metb1 | L-Cysteine + O Acetyl L homoserine -> Acetate + L-Cystathionine + H+ | cytosol | 2.5.1.48 | - | -
CYSTL: Cystathionine b-lyase | L-Cystathionine + H2O -> L-Homocysteine + Ammonium + Pyruvate | cytosol | 4.4.1.8 | WP_093328892.1 | -
METS: Methionine synthase | 5-Methyltetrahydrofolate + L-Homocysteine -> H+ + L-Methionine + 5,6,7,8-Tetrahydrofolate | cytosol | 2.1.1.13 | WP_093327300.1 | -
METAT: Methionine adenosyltransferase | ATP + H2O + L-Methionine -> S-Adenosyl-L-methionine + Phosphate + Diphosphate | cytosol | 2.5.1.6 | WP_093331881.1 | -
CYTOM: Cytosine 5 methyltransferase | S-Adenosyl-L-methionine + Cytosine <-> S-Adenosyl-L-homocysteine + H+ + 5-Methylcytosine | cytosol | 2.1.1.37 | - | -
AHCYSNS: S-adenosylhomocysteine nucleosidase | S-Adenosyl-L-homocysteine + H2O -> Adenine + S-Ribosyl-L-homocysteine | cytosol | 3.2.2.9 | WP_093327941.1 | -
RHCCE: S-ribosylhomocysteine cleavage enzyme | S-Ribosyl-L-homocysteine -> 4,5-dihydroxy-2,3-pentanedione + L-Homocysteine | cytosol | 4.4.1.21 | - | -
DHPTDCs: 4,5-dihydroxy-2,3-pentanedione cyclization (spontaneous) | 4,5-dihydroxy-2,3-pentanedione -> H2O + 4-hydroxy-5-methyl-3(2H)-furanone | cytosol | - | none (spontaneous) | -
METS_1: METS | 5-Methyltetrahydrofolate + L-Homocysteine -> L-Methionine + 5,6,7,8-Tetrahydrofolate | cytosol | 2.1.1.13 | WP_093327300.1 | -
METGL: Methionine g lyase | H2O + L-Methionine -> 2-Oxobutanoate + Ammonium + Methanethiol | cytosol | 4.4.1.11 | WP_093331863.1 | -
METOX1s: Methionine oxidation (spontaneous) | Hydrogen peroxide + L-Methionine -> H2O + L-Methionine Sulfoxide | cytosol | - | none (spontaneous) | -
METSOXR1: L-methionine-S-oxide reductase | L-Methionine Sulfoxide + Reduced thioredoxin -> H2O + L-Methionine + Oxidized thioredoxin | cytosol | 1.8.4.14 | WP_093327872.1 | -
METOX2s: Methionine oxidation 2 (spontaneous) | Hydrogen peroxide + L-Methionine -> H2O + L-methionine-R-sulfoxide | cytosol | - | none (spontaneous) | -
METSOXR2: L-methionine-R-sulfoxide reductase | L-methionine-R-sulfoxide + Reduced thioredoxin -> H2O + L-Methionine + Oxidized thioredoxin | cytosol | 1.8.4.14 | WP_093327872.1 or (WP_093327343.1 and WP_093329709.1) or (WP_093329381.1 and WP_093329709.1) | -
HSST: Homoserine O-succinyltransferase | L-Homoserine + Succinyl-CoA -> Coenzyme A + O-Succinyl-L-homoserine | cytosol | 2.3.1.46 | WP_093327298.1 | -
SHSL1: O-succinylhomoserine lyase (L-cysteine) | L-Cysteine + O-Succinyl-L-homoserine -> L-Cystathionine + H+ + Succinate | cytosol | 2.5.1.48 | WP_093328471.1 | -

Genes: WP_093327941.1, WP_093328892.1, WP_093327298.1, WP_093331881.1, WP_093331863.1, WP_093327300.1, WP_093327872.1, WP_093327343.1, WP_093329709.1, WP_093329381.1, WP_093328471.1